A KEGG organism pathway
Organism: Salmo salar (Atlantic salmon) (Eukaryotes > Animals > Fishes > other Teleostei)
Genes are placed on KEGG's reference pathway by orthology. The organism may not use every step.

Reaction sequence 1:
1. sn-Glycerol 3-phosphate => 1-Acyl-sn-glycerol 3-phosphate. sn-Glycerol 3-phosphate + Acyl-CoA <=> 1-Acyl-sn-glycerol 3-phosphate + CoA (R00851, EC 2.3.1.15). Catalysed by glycerol-3-phosphate O-acyltransferase 1/2: gpam (106579146), gpat2 (106580447); glycerol-3-phosphate O-acyltransferase 3/4: plcf (100195147), plchb (100196460), gpat3 (106563657), 106568233, agpat9l (106580584), 106585165, 106585610.
2. 1-Acyl-sn-glycerol 3-phosphate => Phosphatidate. Phosphatidate + CoA <=> 1-Acyl-sn-glycerol 3-phosphate + Acyl-CoA (R02241, EC 2.3.1.51). Catalysed by lysophosphatidate acyltransferase: 106562956, agpat2 (106568861); lysocardiolipin and lysophospholipid acyltransferase: lclat1 (106601632), 106611107; lysophospholipid acyltransferase 1/2: 106566507, 106571255, mboat1 (106573215), mboat2b (106607658), mboat2a (106610702); lysophosphatidic acid acyltransferase / lysophosphatidylinositol acyltransferase: plcc (100195109), plcd (100196235), PLCC (106574312), AGPAT3 (106582438), 106586274, agpat4 (106589751); lysophosphatidiate acyltransferase: 106589814, 106612554.
3. Phosphatidate => 1,2-Diacyl-sn-glycerol. Phosphatidate + H2O <=> 1,2-Diacyl-sn-glycerol + Orthophosphate (R02239, EC 3.1.3.4). Catalysed by phospholipid phosphatase: lpp2 (100195687), 106560230, LPP1 (106561845), plpp1 (106568407), 106569302, 106574497, 106575392, 106580570, plpp3 (106584209), 106584410, 106585174, 106592432, 106600418, 106606828; phosphatidate phosphatase LPIN: zgc:123305 (106565215), 106570052, 106578699, 106583597, lpin2 (106590143), 106610734; diacylglycerol diphosphate phosphatase / phosphatidate phosphatase: ppc1b (100194818), ppc1a (100286717), 106576893, 106579442.
4. 1,2-Diacyl-sn-glycerol => Triacylglycerol. Triacylglycerol + CoA <=> 1,2-Diacyl-sn-glycerol + Acyl-CoA (R02251, EC 2.3.1.20). Catalysed by diacylglycerol O-acyltransferase 1: 106560908, dgat1a (106570407), 106588986, 106605973, 106606064, 106606100; diacylglycerol O-acyltransferase 2: 106567948, 106581137, 106603399, 106603538.

Reaction sequence 2:
1. Triacylglycerol => 1,2-Diacyl-sn-glycerol. Triacylglycerol + H2O <=> 1,2-Diacyl-sn-glycerol + Fatty acid (R02250, EC 3.1.1.3). Catalysed by bile salt-stimulated lipase: cel (100136561), 106563237; patatin-like phospholipase domain-containing protein 3: 106576159, 106609320; patatin-like phospholipase domain-containing protein 2: pnpla1 (106572965), 106584779, pnpla2 (106590753), 106596546, 106612943; hepatic triacylglycerol lipase: lipc (106562208), lipca (106587343); endothelial lipase: lipe (100195506), 106585939.
2. 1,2-Diacyl-sn-glycerol => 1-Acylglycerol. 1,2-Diacyl-sn-glycerol + H2O <=> 1-Acylglycerol + Fatty acid (R02687, EC 3.1.1.3). Catalysed by bile salt-stimulated lipase: cel, 106563237; patatin-like phospholipase domain-containing protein 3: 106576159, 106609320; patatin-like phospholipase domain-containing protein 2: pnpla1, 106584779, pnpla2, 106596546, 106612943; hepatic triacylglycerol lipase: lipc, lipca; endothelial lipase: lipe, 106585939.
3. 1-Acylglycerol => Glycerol. 1-Acylglycerol + H2O <=> Glycerol + Fatty acid (R01351, EC 3.1.1.23). Catalysed by acylglycerol lipase: mgll (100194972), 106566779; abhydrolase domain-containing protein 16A: 106579779, 106605404.

Further reactions:
* Glycerol => sn-Glycerol 3-phosphate. ATP + Glycerol <=> ADP + sn-Glycerol 3-phosphate (R00847, EC 2.7.1.30). Catalysed by glycerol kinase: glpk3 (100380473), 106575784, 106586902.
* 1-Acylglycerol => 1-Acyl-sn-glycerol 3-phosphate. ATP + 1-Acylglycerol <=> ADP + 1-Acyl-sn-glycerol 3-phosphate (R02757, EC 2.7.1.94). Catalysed by acylglycerol kinase: agk (106561375), AGK (106573186).
* 1-Acylglycerol => 1,2-Diacyl-sn-glycerol. Acyl-CoA + 1-Acylglycerol <=> CoA + 1,2-Diacyl-sn-glycerol (R03755, EC 2.3.1.22). Catalysed by 2-acylglycerol O-acyltransferase 2: 106567949; 2-acylglycerol O-acyltransferase 1: 106581313; DGAT1/2-independent enzyme synthesizing storage lipids: 106569251, tmem68 (106599363).
* 1,2-Diacyl-sn-glycerol => Phosphatidate. ATP + 1,2-Diacyl-sn-glycerol <=> ADP + Phosphatidate (R02240, EC 2.7.1.107). Catalysed by diacylglycerol kinase (ATP): dgkzb (106560764), dgkza (106561949), 106564895, 106565409, 106567181, 106572530, 106576074, 106578051, 106581933, 106582257, 106582334, dgkg (106586387), 106586831, 106587110, 106588413, 106604767, dgkb (106605208), si:dkey-172j4.3 (106609052), 106609217, 106611706, dgkd (106612367).
* Digalactosyl-diacylglycerol => 1,2-Diacyl-3-beta-D-galactosyl-sn-glycerol. Digalactosyl-diacylglycerol + H2O <=> 1,2-Diacyl-3-beta-D-galactosyl-sn-glycerol + D-Galactose (R04470, EC 3.2.1.22). Catalysed by alpha-galactosidase: gla (100380380).
* Triacylglycerol => Fatty acid + 1,2-Diacyl-sn-glycerol. Glycerol + Fatty acid <=> Triacylglycerol (R01350, EC 3.1.1.34). Catalysed by lipoprotein lipase: 106569629, 106573544, 106573546, lpl2a (106613694), 106613695.
* 1-Acylglycerol => 1,2-Diacyl-sn-glycerol. 2,3-Dehydroacyl-CoA + 1-Acylglycerol <=> CoA + 1,2-Diacyl-sn-glycerol (R03756, EC 2.3.1.22). Catalysed by 2-acylglycerol O-acyltransferase 2: 106567949; 2-acylglycerol O-acyltransferase 1: 106581313; DGAT1/2-independent enzyme synthesizing storage lipids: 106569251, tmem68.
* Glycerone => Glycerone phosphate. ATP + Glycerone <=> ADP + Glycerone phosphate (R01011, EC 2.7.1.29). Catalysed by triose/dihydroxyacetone kinase / FAD-AMP lyase (cyclizing): tkfc (106608461).
* Glycerol <=> D-Glyceraldehyde. Glycerol + NAD+ <=> D-Glyceraldehyde + NADH + H+ (R01036, EC 1.1.1.21). Catalysed by aldehyde reductase: 106576053, ALDR (106609240).
* D-Glyceraldehyde <=> D-Glycerate. D-Glyceraldehyde + NAD+ + H2O <=> D-Glycerate + NADH + H+ (R01752, EC 1.2.1.3). Catalysed by aldehyde dehydrogenase (NAD+): al3a2 (100195398), aldh3a2 (100286782), ALDH2 (106578507), 106581512, aldh16a1 (106600758), aldh3a2b (106602847), 106605645, 106613311; aldehyde dehydrogenase family 9 member A1: aldh9a1a.1 (100195073); aldehyde dehydrogenase family 7 member A1: aldh7a1 (100194754).
* D-Glycerate => 2-Phospho-D-glycerate. D-Glycerate + ATP <=> 2-Phospho-D-glycerate + ADP (R08572, EC 2.7.1.165). Catalysed by glycerate 2-kinase: glyctk (106565974).
* Glycerol <=> D-Glyceraldehyde. Glycerol + NADP+ <=> D-Glyceraldehyde + NADPH + H+ (R01041, EC 1.1.1.2, 1.1.1.21). Catalysed by alcohol dehydrogenase (NADP+): AK1A1 (106560437), akr1a1a (106580289), AK1A1 (106584055); aldehyde reductase: 106576053, ALDR.

The pathway described above: Glycerolipid metabolism - Salmo salar (Atlantic salmon)
KEGG pathway sasa00561
Class: Metabolism > Lipid metabolism

Modules complete in this genome:
* Acylglycerol degradation (M00098)
* Triacylglycerol biosynthesis (M00089)
